Organism: Saccharum spontaneum
Source: MapMan bin assignment (PLAZA 5.0)

Outer ring (40):
Sspon.07G0019960-2C, Sspon.03G0011160-1A, Sspon.06G0008060-1P, Sspon.03G0010510-2C, Sspon.03G0011160-4D, Sspon.01G0036280-1P, Sspon.06G0008060-2B, Sspon.01G0046700-1B, Sspon.01G0035370-3D, Sspon.01G0036290-1B, Sspon.04G0034260-1C, Sspon.06G0017780-3D, Sspon.01G0036290-2C, Sspon.01G0026260-1A, Sspon.03G0011160-2B, Sspon.06G0008060-1A, Sspon.01G0035370-1B, Sspon.01G0026260-2B, Sspon.07G0038610-1D, Sspon.03G0032390-1B, Sspon.03G0010510-1A, Sspon.04G0034260-1T, Sspon.07G0019960-1P, Sspon.01G0036450-1B, Sspon.03G0006590-2C,
Sspon.03G0011160-3C, Sspon.06G0017780-2B, Sspon.01G0046700-2D, Sspon.04G0034250-1C, Sspon.03G0006590-1A, Sspon.07G0019960-1A, Sspon.04G0018880-2D, Sspon.01G0036450-2D, Sspon.01G0035370-2C, Sspon.01G0004090-1A, Sspon.06G0008060-3C, Sspon.07G0038600-1D, Sspon.06G0026490-1B, Sspon.03G0010510-3D, Sspon.01G0036290-1P

Inner ring (12):
Sspon.05G0030610-1B Sspon.01G0016370-1A Sspon.04G0031220-1C Sspon.03G0028150-2C Sspon.01G0051260-1C Sspon.04G0031220-2D Sspon.03G0028150-1B Sspon.04G0015440-1A Sspon.03G0028150-3D Sspon.05G0030600-2C Sspon.01G0016370-2D Sspon.04G0002570-3D

Linker subcomplex (7):
Sspon.01G0009750-1A Sspon.01G0009750-2B Sspon.01G0009750-3D Sspon.02G0001430-4P Sspon.05G0031110-1C Sspon.05G0031110-1P Sspon.05G0031110-2D

Transmembrane ring (6):
Sspon.02G0049270-1C, Sspon.02G0050630-2D, Sspon.04G0035840-1D, Sspon.04G0023550-2C, Sspon.04G0023550-1B, Sspon.02G0050630-1C

Basket (14):
Sspon.01G0062050-1D Sspon.02G0054400-1C Sspon.03G0008300-1A Sspon.03G0008300-1T Sspon.03G0008300-2B Sspon.03G0008300-3C Sspon.03G0008300-4D Sspon.03G0040670-1C Sspon.04G0003730-1A Sspon.04G0022560-1B Sspon.07G0012910-1A Sspon.07G0012910-1P Sspon.07G0012910-1T Sspon.07G0012910-3C

Central subcomplex (29):
Sspon.08G0022670-2C, Sspon.03G0023370-2B, Sspon.03G0023370-3C, Sspon.05G0008570-1A, Sspon.03G0023370-1A, Sspon.05G0008690-1A, Sspon.02G0020060-1A, Sspon.03G0002330-1A, Sspon.08G0012680-1A, Sspon.08G0022670-3D, Sspon.03G0002330-2B, Sspon.08G0022670-1B, Sspon.07G0030360-1C, Sspon.01G0028820-1A, Sspon.03G0039780-1C, Sspon.07G0004030-1A, Sspon.08G0022640-1B, Sspon.02G0013490-1A, Sspon.06G0029900-1C, Sspon.02G0020060-2C, Sspon.02G0013490-3D, Sspon.02G0013490-2B, Sspon.08G0012680-2D, Sspon.05G0008570-2D, Sspon.07G0004030-2B,
Sspon.02G0020060-3D, Sspon.03G0002330-3D, Sspon.07G0004030-3D, Sspon.01G0028820-2C

Cytoplasmic filaments (8):
Sspon.02G0000830-1A, Sspon.02G0000830-2D, Sspon.02G0046390-1C, Sspon.02G0055370-1D, Sspon.08G0017790-1B, Sspon.08G0017790-2D, Sspon.08G0024960-1C, Sspon.08G0024960-2D

MapMan bin: Protein translocation > nucleus > nucleocytoplasmic transport > nuclear pore complex (NPC)
Identifier: 23.5.1.1
Parent bin: Protein translocation > nucleus > nucleocytoplasmic transport
Child terms with annotated genes: Protein translocation > nucleus > nucleocytoplasmic transport > nuclear pore complex (NPC) > outer ring (40); Protein translocation > nucleus > nucleocytoplasmic transport > nuclear pore complex (NPC) > inner ring (12); Protein translocation > nucleus > nucleocytoplasmic transport > nuclear pore complex (NPC) > linker subcomplex (7); Protein translocation > nucleus > nucleocytoplasmic transport > nuclear pore complex (NPC) > transmembrane ring (6); Protein translocation > nucleus > nucleocytoplasmic transport > nuclear pore complex (NPC) > nuclear basket (14); Protein translocation > nucleus > nucleocytoplasmic transport > nuclear pore complex (NPC) > central subcomplex (29); Protein translocation > nucleus > nucleocytoplasmic transport > nuclear pore complex (NPC) > cytoplasmic filaments (8)
